L-arginine degradation VI (arginase 2 pathway)

Organism: Zea mays B97
Source: MaizeGDB_E2P2_B97 E2P2 pathway table (computationally predicted pathway/genome database)

Reactions in order:
1. H2O + L-arginine => urea + L-ornithine (EC 3.5.3.1; ARGINASE-RXN)
   enzyme: arginase, encoded by Zm00018ab439320
2. L-ornithine + 2-oxoglutarate => L-glutamate + L-glutamate 5-semialdehyde (EC 2.6.1.13; ORNITHINE-GLU-AMINOTRANSFERASE-RXN)
   enzyme: ornithine aminotransferase, encoded by Zm00018ab052980
3. L-glutamate 5-semialdehyde <=> H+ + H2O + (S)-1-pyrroline-5-carboxylate (SPONTPRO-RXN; spontaneous)
4. (S)-1-pyrroline-5-carboxylate + NAD(P)H + 2 H+ => L-proline + NAD(P)+ (EC 1.5.1.2; PYRROLINECARBREDUCT-RXN)
   enzyme: pyrroline-5-carboxylate reductase, encoded by Zm00018ab145720

Genes (3): Zm00018ab439320, Zm00018ab052980, Zm00018ab145720

Identifier: ARG-PRO-PWY
Pathway class: L-arginine Degradation
Linked pathways: L-proline -> L-proline degradation
Evidence in the reference record: computational

Summary (from the reference record of this pathway):
In AraCyc: The existence of this pathway in Arabidopsis is supported by literature evidence. Arabidopsis enzymes were found for each step of this pathway, suggesting its existence in this organism. However the pathway as it is presented remains to be confirmed. The computational assignment of enzymes and genes to the pathway remains to be validated. In the meantime, more information on curated enzymes from other species can be obtained by clicking on the pathway unification link to MetaCyc (see below).
